Organism: Avicennia marina
Source: MapMan bin assignment (PLAZA 5.0)

Genes assigned to this bin (1):
- MSTRG.13763

MapMan bin: Carbohydrate metabolism > mannose metabolism > phosphosugar phosphatase
Identifier: 3.6.4
Parent bin: Carbohydrate metabolism > mannose metabolism
